Thiamine metabolism in Candidatus Coxiella mudrowiae
Subsystem of KBase model GCF_001077715.1, a genome-scale metabolic model of Candidatus Coxiella mudrowiae. It holds 4 reactions and 1 gene.
The model file names no subsystems; reactions are grouped by the subsystem or pathway that their identifiers have in BiGG, VMH, KEGG or MetaCyc, so a group may be only a fragment of its pathway.

1. 1-Deoxy-D-xylulose-5-phosphate pyruvate-lyase (carboxylating) (rxn03909_c0), EC 2.2.1.7
   Pyruvate + H+ + Glyceraldehyde3-phosphate => CO2 + 1-deoxy-D-xylulose5-phosphate  (cytosol)
   KEGG R05636

2. ATP:4-amino-2-methyl-5-phosphomethylpyrimidine phosphotransferase (rxn03108_c0), EC 2.7.4.7
   ATP + H+ + 4-Amino-5-phosphomethyl-2-methylpyrimidine => ADP + 4-Amino-2-methyl-5-diphosphomethylpyrimidine  (cytosol)
   KEGG R04509

3. 2-methyl-4-amino-5-hydroxymethylpyrimidine-diphosphate:4-methyl-5-(2-phosphoethyl)-thiazole 2-methyl-4-aminopyridine-5-methenyltransferase (rxn02305_c0), EC 2.5.1.3
   4-Methyl-5--2-phosphoethyl-thiazole + 4-Amino-2-methyl-5-diphosphomethylpyrimidine => PPi + Thiamine phosphate  (cytosol)
   KEGG R03223

4. ATP:thiamin-phosphate phosphotransferase (rxn00438_c0), EC 2.7.4.16
   ATP + H+ + Thiamine phosphate <=> ADP + TPP  (cytosol)
   Genes: CleRt_RS02025
   KEGG R00617